A KEGG organism pathway
Organism: Drosophila sechellia (Eukaryotes > Animals > Insects > Diptera)
Genes are placed on KEGG's reference pathway by orthology. The organism may not use every step.

[Genes]
* Tsp (6611427): cartilage oligomeric matrix protein isoform X1 [K04659]
* vkg (6613428): collagen alpha-1(IV) chain [K06237]
* Col4a1 (6613430): collagen alpha-1(IV) chain [K06237]
* 116801931: fibulin-1 isoform X1 [K17307]
* frac (6611170): uncharacterized protein LOC6611170 isoform X1 [K17307]
* Ndg (6608494): nidogen [K06826]
* Sdc (6615381): syndecan isoform X1 [K16336]
* wb (6611259): laminin subunit alpha-1 isoform X1 [K05637]
* mys (6620156): integrin beta-PS isoform X1 [K05719]
* rhea (6604897): talin-2 isoform X1 [K06271]
* Vinc (6616117): vinculin [K05700]
* Act88F (6606248): actin, indirect flight muscle [K05692]
* Act87E (6606525): actin-87E [K05692]
* Act5C (6612339): actin-5C [K05692]
* Act57B (6615268): actin-57B [K05692]
* Act79B (6616531): actin, larval muscle [K05692]
* Act42A (6619144): actin-42A [K05692]
* Dg (6609368): uncharacterized protein LOC6609368 isoform X1 [K06265]
* Scgalpha (6611651): epsilon-sarcoglycan isoform X1 [K27061]
* Scgbeta (6606669): uncharacterized protein LOC6606669 [K12566]
* Scgdelta (6616024): delta-sarcoglycan [K12563]
* Syn1 (6616506): beta-1-syntrophin isoform X2 [K24064]
* 116800548: sodium/potassium-transporting ATPase subunit alpha [K01539; EC 7.2.2.13]
* JYalpha (6613800): sodium/potassium-transporting ATPase subunit alpha isoform X1 [K01539; EC 7.2.2.13]
* Atpalpha (6620080): sodium/potassium-transporting ATPase subunit alpha isoform X1 [K01539; EC 7.2.2.13]
* nrv1 (6611443): sodium/potassium-transporting ATPase subunit beta-1 [K01540]
* nrv2 (6611444): sodium/potassium-transporting ATPase subunit beta-2 isoform X1 [K01540]
* nrv3 (6618277): sodium/potassium-transporting ATPase subunit beta-2 isoform X2 [K01540]
* alpha-Spec (6610400): spectrin alpha chain isoform X2 [K06114]
* kst (6610629): spectrin beta chain, non-erythrocytic 5 isoform X1 [K06115]
* beta-Spec (6618106): spectrin beta chain isoform X2 [K06115]
* Mlp60A (6613015): muscle LIM protein 1 isoform X1 [K09377]
* Mlp84B (6614198): muscle LIM protein Mlp84B [K09377]
* Mhc (6614425): myosin heavy chain, muscle isoform X1 [K17751]
* zip (6618921): myosin heavy chain, non-muscle [K10352]
* up (6618428): troponin T, skeletal muscle isoform X1 [K12046]
* 6606287: actin cytoskeleton-regulatory complex protein PAN1 isoform X1 [K10373]
* Tm2 (6606286): tropomyosin-2 [K10374]
* MnM (6610578): titin homolog [K12567; EC 2.7.11.1]
* cpa (6615290): F-actin-capping protein subunit alpha [K10364]
* cpb (6617394): F-actin-capping protein subunit beta [K10365]
* Zasp52 (6609327): PDZ and LIM domain protein Zasp isoform X1 [K19867]
* tmod (6612886): tropomodulin isoform X8 [K10370]
* Frl (6605641): formin-like protein isoform X1 [K23957]
* form3 (6611097): formin-J [K23958]
* DAAM (6615963): disheveled-associated activator of morphogenesis 1 isoform X1 [K04512]
* capu (6613298): protein cappuccino isoform X1 [K02184]
* Eno (6617399): enolase [K01689; EC 4.2.1.11]
* Ank (6620280): ankyrin-3 [K09255]
* AMPdeam (6618472): AMP deaminase 2 isoform X1 [K01490; EC 3.5.4.6]
* Tmem43 (6604787): transmembrane protein 43 homolog [K27488]
* LBR (6615434): lamin-B receptor [K19532; EC 1.3.1.70]
* LamC (6609159): lamin-C isoform X2 [K07611]
* Lam (6613493): lamin Dm0 [K07611]

The pathway described above: Cytoskeleton in muscle cells - Drosophila sechellia
KEGG pathway dse04820
Class: Cellular Processes > Cell motility
